MapMan bin: Photosynthesis > photophosphorylation > photosystem II > LHC-II complex > component LHCb5
Species: Setaria italica
Database: MapMan bin assignment (PLAZA 5.0)
Identifier: 1.1.1.1.3
Parent bin: Photosynthesis > photophosphorylation > photosystem II > LHC-II complex

Genes assigned to this bin (1):
- Seita.8G080900
